A KEGG organism pathway
Organism: Streptomyces cavourensis (Prokaryotes > Bacteria > Actinomycetota > Streptomyces)
Projected from a reference pathway through KEGG orthologs, so not all of it need apply to this organism.

Genes
  nth (CVT27_14400): endonuclease III [K10773; EC 3.2.2.-, 4.2.99.18]
  CVT27_02235: uracil-DNA glycosylase [K03648; EC 3.2.2.27]
  CVT27_03315: uracil-DNA glycosylase [K03648; EC 3.2.2.27]
  CVT27_13790: adenine glycosylase [K03575; EC 3.2.2.31]
  CVT27_05675: DNA-3-methyladenine glycosylase [K03652; EC 3.2.2.21]
  CVT27_25355: DNA-formamidopyrimidine glycosylase [K10563; EC 3.2.2.23, 4.2.99.18]
  CVT27_31050: endonuclease VIII [K10563; EC 3.2.2.23, 4.2.99.18]
  CVT27_09700: DNA glycosylase [K05522; EC 3.2.2.-, 4.2.99.18]
  CVT27_26050: DNA glycosylase [K05522; EC 3.2.2.-, 4.2.99.18]
  CVT27_27915: AraC family transcriptional regulator [K13529; EC 3.2.2.21]
  CVT27_28925: DNA-3-methyladenine glycosylase [K13529; EC 3.2.2.21]
  CVT27_22820: DNA-3-methyladenine glycosylase I [K01246; EC 3.2.2.20]
  CVT27_03090: G/U mismatch-specific DNA glycosylase [K03649; EC 3.2.2.28]
  xth (CVT27_12695): exodeoxyribonuclease III [K01142; EC 3.1.11.2]
  xth (CVT27_28545): exodeoxyribonuclease III [K01142; EC 3.1.11.2]
  CVT27_07255: deoxyribonuclease IV [K01151; EC 3.1.21.2]
  CVT27_06550: DNA polymerase I [K02335; EC 2.7.7.7]
  CVT27_24795: DNA ligase (NAD(+)) LigA [K01972; EC 6.5.1.2]
  CVT27_29195: DNA ligase (NAD(+)) LigA [K01972; EC 6.5.1.2]

This pathway is Base excision repair - Streptomyces cavourensis.
KEGG pathway scav03410
Class: Genetic Information Processing > Replication and repair
